Escherichia coli Nissle 1917: enzymatic reactions outside pathways, EC 5.4

Source: ECOL316435-WGSCyc

Reactions:
- (R)-methylmalonyl-CoA <=> succinyl-CoA (EC 5.4.99.2; METHYLMALONYL-COA-MUT-RXN)
   enzyme: Methylmalonyl-CoA mutase, encoded by GNBM-2991
- uridine2605 in 23S rRNA <=> a pseudouridine2605 in 23S rRNA (EC 5.4.99.22; RXN-11836)
   enzyme: YciL protein, encoded by GNBM-2532
- a uridine13 in tRNA <=> a pseudouridine13 in tRNA (EC 5.4.99.27; RXN-11841)
   enzyme: tRNA pseudouridine 13 synthase, encoded by GNBM-4035
